A KEGG organism pathway
Organism: Amylolactobacillus amylophilus (Prokaryotes > Bacteria > Bacilli > Amylolactobacillus)
Projected from a reference pathway through KEGG orthologs, so not all of it need apply to this organism.

Genes:
* LA20533_02505: DNA-directed RNA polymerase subunit beta [K03043; EC 2.7.7.6]
* LA20533_02500: DNA-directed RNA polymerase subunit beta' [K03046; EC 2.7.7.6]
* LA20533_02335: DNA-directed RNA polymerase subunit alpha [K03040; EC 2.7.7.6]
* LA20533_00700: DNA-directed RNA polymerase subunit omega [K03060; EC 2.7.7.6]
* LA20533_02660: DNA-directed RNA polymerase subunit delta [K03048]

The pathway described above: RNA polymerase - Amylolactobacillus amylophilus
KEGG pathway lah03020
Class: Genetic Information Processing > Transcription
